Protein pupylation in Microbispora catharanthi

Class: Protein modification. Proteins placed by automatic annotation (unreviewed entries).

Other members. Genes: pafA (FH610_004425, A0A5N6C320)
